AGORA2 Eggerthella lenta DSM 11863: Pyruvate metabolism
Organism: Eggerthella lenta DSM 11863
17 reactions and 42 genes.

1. aldehyde dehydrogenase (aminoacetaldehyde, nad[c]) (AACGLYDH), EC 1.2.1.3
   Aminoacetaldehyde + H2O + NAD+ <=> Glycine + 2 H+ + NADH  (cytosol)
   Genes: Eggerthella_lenta_DSM11863.CDS.3034_CDS or Eggerthella_lenta_DSM11863.CDS.3034

2. Acetyl-CoA:carbon-dioxide ligase (ADP-forming) (ACCOACL), EC 6.4.1.2
   Acetyl-CoA + Carboxybiotin-carboxyl-carrier protein => Holocarboxylase (biotin covalent bound to Lys residue of apoC) + Malonyl-CoA  (cytosol)
   Genes: (Eggerthella_lenta_DSM11863.CDS.1559 or Eggerthella_lenta_DSM11863.CDS.1559_CDS) and unknown gene

3. (R)-Acetoin racemase (ACTNR)
   (R)-Acetoin <=> (S)-Acetoin  (cytosol)
   Genes: Eggerthella_lenta_DSM11863.CDS.870 or Eggerthella_lenta_DSM11863.CDS.870_CDS

4. alcohol dehydrogenase (glycerol) (ALCD19), EC 1.1.1.1
   D-Glyceraldehyde + H+ + NADH <=> Glycerol + NAD+  (cytosol)
   Genes: Eggerthella_lenta_DSM11863.CDS.3035 or Eggerthella_lenta_DSM11863.CDS.3035_CDS

5. alcohol dehydrogenase (butanol) (ALCD4), EC 1.1.1.-
   butanol + NAD+ <=> Butanal + H+ + NADH  (cytosol)
   Genes: unknown gene and (Eggerthella_lenta_DSM11863.CDS.2263_CDS or Eggerthella_lenta_DSM11863.CDS.2441 or Eggerthella_lenta_DSM11863.CDS.2263 or Eggerthella_lenta_DSM11863.CDS.2441_CDS)

6. Lactaldehyde Dehydrogenase (LCADi), EC 1.2.1.22
   H2O + (S)-lactaldehyde + NAD+ => 2 H+ + L-lactate + NADH  (cytosol)
   Genes: Eggerthella_lenta_DSM11863.CDS.1727 or Eggerthella_lenta_DSM11863.CDS.1727_CDS

7. L-Lactate dehydrogenase, irreversible (L_LACD)
   2 Ferricytochrome c + L-lactate => 2 Ferrocytochrome C + 2 H+ + Pyruvate  (cytosol)
   Genes: Eggerthella_lenta_DSM11863.CDS.1055 or Eggerthella_lenta_DSM11863.CDS.1055_CDS

8. Pyruvate-flavodoxin oxidoreductase (EC 1.2.7.-) (POR4), EC 1.2.7.1
   Acetyl-CoA + CO2 + Reduced ferredoxin <=> CoA + Oxidized ferredoxin + H+ + Pyruvate  (cytosol)
   Genes: (Eggerthella_lenta_DSM11863.CDS.1657_CDS or Eggerthella_lenta_DSM11863.CDS.1657) or (Eggerthella_lenta_DSM11863.CDS.1659_CDS or Eggerthella_lenta_DSM11863.CDS.1659) or (Eggerthella_lenta_DSM11863.CDS.1658_CDS or Eggerthella_lenta_DSM11863.CDS.1658) or (Eggerthella_lenta_DSM11863.CDS.175_CDS or Eggerthella_lenta_DSM11863.CDS.175)

9. L-Lactate dehydrogenase (ubiquinone) (L_LACD2), EC 1.1.2.3
   L-lactate + Ubiquinone-8 => Pyruvate + Ubiquinol-8  (cytosol)
   Genes: Eggerthella_lenta_DSM11863.CDS.1055_CDS or Eggerthella_lenta_DSM11863.CDS.1055

10. L-Lactate dehydrogenase (menaquinone) (L_LACD3), EC 1.1.2.3
   L-lactate + Menaquinone 8 => Menaquinol 8 + Pyruvate  (cytosol)
   Genes: Eggerthella_lenta_DSM11863.CDS.1055 or Eggerthella_lenta_DSM11863.CDS.1055_CDS

11. phosphoenolpyruvate carboxylase, reversible (PPCr), EC 4.1.1.31
   H+ + Oxaloacetate + phosphate <=> CO2 + H2O + Phosphoenolpyruvate  (cytosol)
   Genes: Eggerthella_lenta_DSM11863.CDS.2066 or Eggerthella_lenta_DSM11863.CDS.2066_CDS

12. phosphotransacetylase (PTAr), EC 2.3.1.8
   Acetyl-CoA + phosphate <=> Acetyl phosphate + CoA  (cytosol)
   Genes: Eggerthella_lenta_DSM11863.CDS.281 or Eggerthella_lenta_DSM11863.CDS.281_CDS

13. acetate kinase (ACKr), EC 2.7.2.1
   Acetate + ATP <=> Acetyl phosphate + ADP  (cytosol)
   Genes: Eggerthella_lenta_DSM11863.CDS.280_CDS or Eggerthella_lenta_DSM11863.CDS.280

14. acylphosphatase (2) (ACYP_2), EC 3.6.1.7
   Acetyl phosphate + H2O => Acetate + H+ + phosphate  (cytosol)
   Genes: Eggerthella_lenta_DSM11863.CDS.3257_CDS or Eggerthella_lenta_DSM11863.CDS.3257

15. Pyrophosphate:acetate phosphotransferase (PPIACPT)
   Acetate + Diphosphate => Acetyl phosphate + phosphate  (cytosol)
   Genes: Eggerthella_lenta_DSM11863.CDS.2816 or Eggerthella_lenta_DSM11863.CDS.1591_CDS or Eggerthella_lenta_DSM11863.CDS.2809_CDS or Eggerthella_lenta_DSM11863.CDS.1591 or Eggerthella_lenta_DSM11863.CDS.2816_CDS or Eggerthella_lenta_DSM11863.CDS.2809

16. Hydroxyacylglutathione Hydrolase (GLYOX), EC 3.1.2.6
   H2O + (R)-S-lactoylglutathionate(1-) => Reduced glutathione + H+ + D-lactate  (cytosol)
   Genes: Eggerthella_lenta_DSM11863.CDS.1408 or Eggerthella_lenta_DSM11863.CDS.1408_CDS

17. Lactoylglutathione Lyase (LGTHL), EC 4.4.1.5
   Reduced glutathione + methylglyoxal => (R)-S-lactoylglutathionate(1-)  (cytosol)
   Genes: Eggerthella_lenta_DSM11863.CDS.98 or Eggerthella_lenta_DSM11863.CDS.98_CDS

Genes: Eggerthella_lenta_DSM11863.CDS.3034_CDS, Eggerthella_lenta_DSM11863.CDS.3034, Eggerthella_lenta_DSM11863.CDS.1559, Eggerthella_lenta_DSM11863.CDS.1559_CDS, Eggerthella_lenta_DSM11863.CDS.280_CDS, Eggerthella_lenta_DSM11863.CDS.280, Eggerthella_lenta_DSM11863.CDS.870, Eggerthella_lenta_DSM11863.CDS.870_CDS, Eggerthella_lenta_DSM11863.CDS.3257_CDS, Eggerthella_lenta_DSM11863.CDS.3257, Eggerthella_lenta_DSM11863.CDS.3035, Eggerthella_lenta_DSM11863.CDS.3035_CDS, Eggerthella_lenta_DSM11863.CDS.2263_CDS, Eggerthella_lenta_DSM11863.CDS.2441, Eggerthella_lenta_DSM11863.CDS.2263, Eggerthella_lenta_DSM11863.CDS.2441_CDS, Eggerthella_lenta_DSM11863.CDS.1408, Eggerthella_lenta_DSM11863.CDS.1408_CDS, Eggerthella_lenta_DSM11863.CDS.1727, Eggerthella_lenta_DSM11863.CDS.1727_CDS, Eggerthella_lenta_DSM11863.CDS.98, Eggerthella_lenta_DSM11863.CDS.98_CDS, Eggerthella_lenta_DSM11863.CDS.1055, Eggerthella_lenta_DSM11863.CDS.1055_CDS, Eggerthella_lenta_DSM11863.CDS.1657_CDS, Eggerthella_lenta_DSM11863.CDS.1657, Eggerthella_lenta_DSM11863.CDS.1659_CDS, Eggerthella_lenta_DSM11863.CDS.1659, Eggerthella_lenta_DSM11863.CDS.1658_CDS, Eggerthella_lenta_DSM11863.CDS.1658, Eggerthella_lenta_DSM11863.CDS.175_CDS, Eggerthella_lenta_DSM11863.CDS.175, Eggerthella_lenta_DSM11863.CDS.2066, Eggerthella_lenta_DSM11863.CDS.2066_CDS, Eggerthella_lenta_DSM11863.CDS.2816, Eggerthella_lenta_DSM11863.CDS.1591_CDS, Eggerthella_lenta_DSM11863.CDS.2809_CDS, Eggerthella_lenta_DSM11863.CDS.1591, Eggerthella_lenta_DSM11863.CDS.2816_CDS, Eggerthella_lenta_DSM11863.CDS.2809, Eggerthella_lenta_DSM11863.CDS.281, Eggerthella_lenta_DSM11863.CDS.281_CDS